Organism: Arabidopsis thaliana
Source: MapMan bin assignment (MapMan store resource 532)

Genes assigned to this bin (1):
- CHR5 (chromatin remodeling 5)

MapMan bin: Chromatin organisation > nucleosome remodeling > CHD chromatin remodeling activities > CHD1-type chromatin remodeling factor (CHR5)
Identifier: 12.4.7.1
Parent bin: Chromatin organisation > nucleosome remodeling > CHD chromatin remodeling activities
